AGORA2 Bacteroides rodentium JCM 16496: Thiamine metabolism
Organism: Bacteroides rodentium JCM 16496
8 reactions and 9 genes.

1. 4-amino-5-hydroxymethyl-2-methylpyrimidine synthetase (AHMMPS)
   5-amino-1-(5-phospho-D-ribosyl)imidazole + H2O → 4-Amino-5-hydroxymethyl-2-methylpyrimidine + glycolaldehyde + 0.5 O2 + phosphate  (cytosol)
   Genes: Bacteroides_rodentium_JCM_16496__.RAST.CDS.1420

2. hydroxymethylpyrimidine kinase (ATP) (HMPK1), EC 2.7.1.49
   4-Amino-5-hydroxymethyl-2-methylpyrimidine + ATP → 4-Amino-2-methyl-5-phosphomethylpyrimidine + ADP + H+  (cytosol)
   Genes: Bacteroides_rodentium_JCM_16496__.RAST.CDS.1416

3. phosphomethylpyrimidine kinase (PMPK), EC 2.7.4.7
   4-Amino-2-methyl-5-phosphomethylpyrimidine + ATP → 2-Methyl-4-amino-5-hydroxymethylpyrimidine diphosphate + ADP  (cytosol)
   Genes: Bacteroides_rodentium_JCM_16496__.RAST.CDS.1416

4. thiamine-phosphate diphosphorylase (TMPPP), EC 2.5.1.3
   2-Methyl-4-amino-5-hydroxymethylpyrimidine diphosphate + 4-Methyl-5-(2-phosphoethyl)-thiazole + H+ → Diphosphate + Thiamin monophosphate  (cytosol)
   Genes: Bacteroides_rodentium_JCM_16496__.RAST.CDS.1423

5. thiamine-phosphate kinase (TMPK), EC 2.7.4.16
   ATP + Thiamin monophosphate → ADP + Thiamine diphosphate  (cytosol)
   Genes: Bacteroides_rodentium_JCM_16496__.RAST.CDS.541

6. 4-amino-2-methyl-5-phosphomethylpyrimidine synthetase (AMPMS2)
   5-amino-1-(5-phospho-D-ribosyl)imidazole + H2O + NAD+ → 4-Amino-2-methyl-5-phosphomethylpyrimidine + 2 Formate + 3 H+ + NADH  (cytosol)

7. thiazole phosphate synthesis (THZPSN)
   ATP + L-cysteine + 1-deoxy-D-xylulose 5-phosphate + L-tyrosine → 4-Hydroxy-benzyl alcohol + 4-Methyl-5-(2-phosphoethyl)-thiazole + L-alanine + AMP + CO2 + H2O + H+ + Diphosphate  (cytosol)
   Genes: Bacteroides_rodentium_JCM_16496__.RAST.CDS.1424 and (Bacteroides_rodentium_JCM_16496__.RAST.CDS.1421 or Bacteroides_rodentium_JCM_16496__.RAST.CDS.1422) and Bacteroides_rodentium_JCM_16496__.RAST.CDS.1418 and unknown genes

8. Thiamin Pyrophosphokinase (Ec 2.7.6.2) (TMDPK)
   ATP + Thiamin → AMP + H+ + Thiamine diphosphate  (cytosol)
   Genes: Bacteroides_rodentium_JCM_16496__.RAST.CDS.1821